Ubiquinone biosynthesis in Thiohalocapsa marina

Class: Cofactor biosynthesis. Proteins placed by automatic annotation (unreviewed entries).

Member: 4-hydroxybenzoate polyprenyltransferase (EC 2.5.1.39). Genes: ubiA (F2Q65_16210, A0A5M8FEY6)
  all-trans-octaprenyl diphosphate + 4-hydroxybenzoate = 4-hydroxy-3-(all-trans-octaprenyl)benzoate + diphosphate [RHEA:27782]
Member: 2-methoxy-6-polyprenyl-1,4-benzoquinol methylase (EC 2.1.1.201); demethylmenaquinone methyltransferase (EC 2.1.1.163). Genes: ubiE (F2Q65_02590, A0A5M8FUE3)
  a 2-methoxy-6-(all-trans-polyprenyl)benzene-1,4-diol + S-adenosyl-L-methionine = a 5-methoxy-2-methyl-3-(all-trans-polyprenyl)benzene-1,4-diol + S-adenosyl-L-homocysteine + H(+) [RHEA:28286]
  a 2-demethylmenaquinol + S-adenosyl-L-methionine = a menaquinol + S-adenosyl-L-homocysteine + H(+) [RHEA:42640]
Member: 4-hydroxy-3-polyprenylbenzoate decarboxylase (EC 4.1.1.98). Genes: ubiD (F2Q65_09195, A0A5M8FNN2)
  a 4-hydroxy-3-(all-trans-polyprenyl)benzoate + H(+) = a 2-(all-trans-polyprenyl)phenol + CO2 [RHEA:41680]
Member: 3-demethylubiquinol 3-O-methyltransferase (EC 2.1.1.64); 2-polyprenyl-6-hydroxyphenol methylase (EC 2.1.1.222). Genes: ubiG (F2Q65_16530, A0A5M8FIQ8), ubiG (F2Q65_00220, A0A5M8FV82)
  a 3-demethylubiquinol + S-adenosyl-L-methionine = a ubiquinol + S-adenosyl-L-homocysteine + H(+) [RHEA:44380]
  a 3-(all-trans-polyprenyl)benzene-1,2-diol + S-adenosyl-L-methionine = a 2-methoxy-6-(all-trans-polyprenyl)phenol + S-adenosyl-L-homocysteine + H(+) [RHEA:31411]
Member: 3-demethoxyubiquinol 3-hydroxylase (EC 1.14.99.60). Genes: coq7 (F2Q65_04175, A0A5M8FRY1)
  a 5-methoxy-2-methyl-3-(all-trans-polyprenyl)benzene-1,4-diol + AH2 + O2 = a 3-demethylubiquinol + A + H2O [RHEA:50908]
Other members. Genes: ubiV (F2Q65_09720, A0A5M8FNF4), ubiT (F2Q65_04530, A0A5M8FQ46), ubiU (F2Q65_09715, A0A5M8FR57), F2Q65_02120 (A0A5M8FU45), ubiH (F2Q65_02125, A0A5M8FU58), ubiK (F2Q65_02080, A0A5M8FU75), ubiB (F2Q65_02600, A0A5M8FUC6), ubiJ (F2Q65_02595, A0A5M8FUE7)
